Glycine biosynthesis in Buttiauxella agrestis ATCC 33320

Class: Amino-acid biosynthesis. Proteins placed by automatic annotation (unreviewed entries).

Sub-pathway: glycine from L-serine
Step 1 of 1: glycine hydroxymethyltransferase (EC 2.1.2.1). Genes: glyA (GBAG_3099, A0A085G5Q7)
  (6R)-5,10-methylene-5,6,7,8-tetrahydrofolate + glycine + H2O = (6S)-5,6,7,8-tetrahydrofolate + L-serine [RHEA:15481]
